UMP biosynthesis via de novo pathway in Spongiactinospora gelatinilytica

Class: Pyrimidine metabolism. Proteins placed by automatic annotation (unreviewed entries).

Sub-pathway: (S)-dihydroorotate from bicarbonate
Step 1 of 3: carbamoyl-phosphate synthase (glutamine-hydrolyzing) (EC 6.3.5.5); glutaminase (EC 3.5.1.2). Genes: carA (C1I98_02425, A0A2W2H7H3)
  hydrogencarbonate + L-glutamine + 2 ATP + H2O = carbamoyl phosphate + L-glutamate + 2 ADP + phosphate + 2 H(+) [RHEA:18633]
  L-glutamine + H2O = L-glutamate + NH4(+) [RHEA:15889]
Step 1 of 3: carbamoyl-phosphate synthase (glutamine-hydrolyzing) (EC 6.3.5.5); carbamoyl-phosphate synthase (ammonia) (EC 6.3.4.16). Genes: carB (C1I98_02430, A0A2W2J2M1)
  hydrogencarbonate + L-glutamine + 2 ATP + H2O = carbamoyl phosphate + L-glutamate + 2 ADP + phosphate + 2 H(+) [RHEA:18633]
  hydrogencarbonate + NH4(+) + 2 ATP = carbamoyl phosphate + 2 ADP + phosphate + 2 H(+) [RHEA:18029]
Step 2 of 3: aspartate carbamoyltransferase (EC 2.1.3.2). Genes: pyrB (C1I98_02415, A0A2W2H5B9)
  carbamoyl phosphate + L-aspartate = N-carbamoyl-L-aspartate + phosphate + H(+) [RHEA:20013]
Step 3 of 3: dihydroorotase (EC 3.5.2.3). Genes: pyrC (C1I98_02420, A0A2W2H5S8)
  (S)-dihydroorotate + H2O = N-carbamoyl-L-aspartate + H(+) [RHEA:24296]

Sub-pathway: orotate from (S)-dihydroorotate (quinone route)
Step 1 of 1: dihydroorotate dehydrogenase (quinone) (EC 1.3.5.2). Genes: pyrD (C1I98_26955, A0A2W2FL01)
  (S)-dihydroorotate + a quinone = orotate + a quinol [RHEA:30187]

Sub-pathway: UMP from orotate
Step 1 of 2: orotate phosphoribosyltransferase (EC 2.4.2.10). Genes: pyrE (C1I98_36785, A0A2W2F1I7)
  orotidine 5'-phosphate + diphosphate = orotate + 5-phospho-alpha-D-ribose 1-diphosphate [RHEA:10380]
Step 2 of 2: orotidine-5'-phosphate decarboxylase (EC 4.1.1.23). Genes: pyrF (C1I98_02445, A0A2W2ICJ0)
  orotidine 5'-phosphate + H(+) = UMP + CO2 [RHEA:11596]

Not placed at a step:
Member. Genes: pyrD (C1I98_02440, A0A2W2H1E2)
  (S)-dihydroorotate + A = orotate + AH2 [RHEA:18073]
